choline biosynthesis III in Ectocarpus fasciculatus
Subsystem of 16bestgem Ectocarpus fasciculatus MALE, a genome-scale metabolic model of Ectocarpus fasciculatus. It holds 3 reactions and 7 genes.

- CTP + phosphocholine + H+ -> CDP-choline + diphosphate in the cytosol. CTP:choline-phosphate cytidylyltransferase, encoded by (E_fasciculatus_M_contig5_14082_1) or (E_fasciculatus_M_contig186_5649_1).
- a 1,2-diacyl-sn-glycerol + CDP-choline <-> a phosphatidylcholine + CMP + H+ in the cytosol. diacylglycerol cholinephosphotransferase, encoded by (E_fasciculatus_M_contig69_16476_1) or (E_fasciculatus_M_contig7_16715_1) or (E_fasciculatus_M_contig148_3720_1) or (E_fasciculatus_M_contig26_8668_1).
- a phosphatidylcholine + H2O -> a phosphatidate + choline + H+ in the cytosol. N-acylphosphatidylethanolamine-specific phospholipase D, encoded by E_fasciculatus_M_contig297_9761_1.